Pathway: Biosynthesis of siderophore group nonribosomal peptides - Acinetobacter bouvetii
KEGG pathway abou01053
Organism: Acinetobacter bouvetii (Prokaryotes > Bacteria > other Gammaproteobacteria > Acinetobacter)
The steps and any description are KEGG's general ones. This genome's genes are matched to them by orthology.
Class: Metabolism > Metabolism of terpenoids and polyketides

Reactions:
* Chorismate <=> Isochorismate (R01717, EC 5.4.4.2). Catalysed by isochorismate synthase: entC (ACBO_17350).
* Isochorismate => (2S,3S)-2,3-Dihydro-2,3-dihydroxybenzoate. Isochorismate + H2O <=> (2S,3S)-2,3-Dihydro-2,3-dihydroxybenzoate + Pyruvate (R03037, EC 3.3.2.1). Catalysed by bifunctional isochorismate lyase / aryl carrier protein: dhbB (ACBO_17330).
* (2S,3S)-2,3-Dihydro-2,3-dihydroxybenzoate => 2,3-Dihydroxybenzoate. (2S,3S)-2,3-Dihydro-2,3-dihydroxybenzoate + NAD+ <=> 2,3-Dihydroxybenzoate + NADH + H+ (R01505, EC 1.3.1.28). Catalysed by 2,3-dihydro-2,3-dihydroxybenzoate dehydrogenase: entA (ACBO_17360).
* 2,3-Dihydroxybenzoate => Enterochelin. 6 ATP + 3 2,3-Dihydroxybenzoate + 3 L-Serine <=> Enterochelin + 6 AMP + 6 Diphosphate (R07644, EC 6.3.2.14). Catalysed by bifunctional isochorismate lyase / aryl carrier protein: dhbB; 2,3-dihydroxybenzoate---[aryl-carrier protein] ligase: ACBO_17340.
* Isochorismate => Salicylate. Isochorismate <=> Salicylate + Pyruvate (R06602, EC 4.2.99.21). Catalysed by isochorismate pyruvate lyase: ACBO_00320.
